L-methionine biosynthesis via salvage pathway in Enterococcus ureasiticus

Class: Amino-acid biosynthesis. Proteins placed by automatic annotation (unreviewed entries).

Sub-pathway: S-methyl-5-thio-alpha-D-ribose 1-phosphate from S-methyl-5'-thioadenosine (hydrolase route)
Step 1 of 2: adenosylhomocysteine nucleosidase (EC 3.2.2.9); methylthioadenosine nucleosidase (EC 3.2.2.16). Genes: mtnN (BCR21_04245, A0A1E5GNM5)
  S-methyl-5'-thioadenosine + H2O = 5-(methylsulfanyl)-D-ribose + adenine [RHEA:13617]
  S-adenosyl-L-homocysteine + H2O = S-(5-deoxy-D-ribos-5-yl)-L-homocysteine + adenine [RHEA:17805]
  5'-deoxyadenosine + H2O = 5-deoxy-D-ribose + adenine [RHEA:29859]
